2781599.3 (emmamglass/ProbioticsAndWomensHealth): Glyoxylate and dicarboxylate metabolism
Organism: Streptococcus oriscaviae
5 reactions and 7 genes.
The model file names no subsystems; reactions are grouped by the subsystem or pathway that their identifiers have in BiGG, VMH, KEGG or MetaCyc, so a group may be only a fragment of its pathway.
Identifiers like srq:SR187_6625 are KEGG genes, often of other species, which seem to stand in for this genome's matching genes.

reaction | equation | compartment | EC | gene rule | PMID
rxn35247_c: Phosphoglycolate Phosphatase, Glyoxysomal | 2-Phosphoglycolate + H2O -> Glycolate + Phosphate | cytosol | 3.1.3.18 | srq:SR187_6625 or spet:CEP67_09565 or meye:TL18_08965 | -
rxn18964_c: 2-Keto-4-Hydroxyglutaric Aldolase | 4-Hydroxy-2-oxoglutarate <-> Glyoxalate + Pyruvate | cytosol | 4.1.3.16, 4.1.3.42 | srq:SR187_3340 | -
rxn30763_c: (3R)-3-Hydroxybutanoyl-CoA hydro-lyase | (R)-3-Hydroxybutanoyl-CoA <-> H2O + Crotonyl-CoA | cytosol | 4.2.1.55 | aoe:Clos_1346 | -
rxn32194_c: Formyltetrahydrofolate Hydrolase | H2O + 10-Formyltetrahydrofolate <-> Formate + H+ + Tetrahydrofolate | cytosol | 3.5.1.10 | hdl:HALDL1_14705 | -
rxn19763_c: Aminomethyltransferase | NAD + Glycine + Tetrahydrofolate <-> NADH + CO2 + NH3 + 5-10-Methylenetetrahydrofolate | cytosol | 1.4.4.2, 1.8.1.4, 2.1.2.10 | ssui:T15_1896 | -

Genes: srq:SR187_6625, spet:CEP67_09565, meye:TL18_08965, srq:SR187_3340, aoe:Clos_1346, hdl:HALDL1_14705, ssui:T15_1896